A KEGG organism pathway
Organism: Anser brachyrhynchus (Pink-footed goose)
Projected from a reference pathway through KEGG orthologs, so not all of it need apply to this organism.
Only part of this genome's gene assignments is listed here.

[Reactions]
  1-Methylxanthine => 1-Methyluric acid. 1-Methylxanthine + H2O + Oxygen <=> 1-Methyluric acid + Hydrogen peroxide (R07942, EC 1.17.3.2). Catalysed by xanthine dehydrogenase/oxidase: XDH (308193226).
  1,7-Dimethylxanthine <=> 5-Acetylamino-6-formylamino-3-methyluracil (R07940, EC 2.3.1.5). Catalysed by arylamine N-acetyltransferase: LOC308176561 (308176561), LOC308176564 (308176564), LOC308176565 (308176565).
  1,7-Dimethylxanthine => 1,7-Dimethyluric acid. 1,7-Dimethylxanthine + Oxygen + H2O <=> 1,7-Dimethyluric acid + Hydrogen peroxide (R07977, EC 1.17.3.2). Catalysed by xanthine dehydrogenase/oxidase: XDH.
  Theobromine => 3,7-Dimethyluric acid. Theobromine + H2O + Oxygen <=> 3,7-Dimethyluric acid + Hydrogen peroxide (R07978, EC 1.17.3.2). Catalysed by xanthine dehydrogenase/oxidase: XDH.
  7-Methylxanthine => 7-Methyluric acid. 7-Methylxanthine + Oxygen + H2O <=> 7-Methyluric acid + Hydrogen peroxide (R07979, EC 1.17.3.2). Catalysed by xanthine dehydrogenase/oxidase: XDH.

The pathway described above: Caffeine metabolism - Anser brachyrhynchus (Pink-footed goose)
KEGG pathway abrc00232
Class: Metabolism > Biosynthesis of other secondary metabolites
